Lipoprotein biosynthesis (N-acyl transfer) in Sphaerochaeta pleomorpha str. Grapes

Class: Protein modification. Proteins placed by automatic annotation (unreviewed entries).

Member: apolipoprotein N-acyltransferase (EC 2.3.1.269). Genes: lnt (SpiGrapes_2188, G8QRW6)
  N-terminal S-1,2-diacyl-sn-glyceryl-L-cysteinyl-[lipoprotein] + a glycerophospholipid = N-acyl-S-1,2-diacyl-sn-glyceryl-L-cysteinyl-[lipoprotein] + a 2-acyl-sn-glycero-3-phospholipid + H(+) [RHEA:48228]
